Hexose metabolism in Azomonas macrocytogenes

Class: Carbohydrate metabolism. Proteins placed by automatic annotation (unreviewed entries).

Member: aldose 1-epimerase (EC 5.1.3.3). Genes: FHR87_002885 (A0A839T8X3)
  alpha-D-glucose = beta-D-glucose [RHEA:10264]
